# Steroid biosynthesis - Paenisporosarcina antarctica
KEGG pathway panc00100
Organism: Paenisporosarcina antarctica (Prokaryotes > Bacteria > Bacilli > Paenisporosarcina)
Genes are placed on KEGG's reference pathway by orthology. The organism may not use every step.
Class: Metabolism > Lipid metabolism

Reactions:
trans,trans-Farnesyl diphosphate => Presqualene diphosphate. 2 trans,trans-Farnesyl diphosphate <=> Diphosphate + Presqualene diphosphate (R00702, EC 2.5.1.21). Catalysed by farnesyl-diphosphate farnesyltransferase: E2636_14775.
Presqualene diphosphate => Squalene. Presqualene diphosphate + NADPH + H+ <=> Diphosphate + Squalene + NADP+ (R02872, EC 2.5.1.21). Catalysed by farnesyl-diphosphate farnesyltransferase: E2636_14775.
